Organism: Neisseria sicca ATCC 29256. Proteins placed by automatic annotation (unreviewed entries).

Other members. Genes: lspA (NEISICOT_00790, C6M2Q1)

Pathway: lipoprotein biosynthesis (signal peptide cleavage) (protein modification) in Neisseria sicca ATCC 29256.
